Carbohydrates and related molecules in Thalassobius aestuarii DSM 15283
Subsystem of EMBL GEMs Thalassobius aestuarii DSM 15283, a genome-scale metabolic model of Thalassobius aestuarii DSM 15283. It holds 5 reactions and 3 genes.
The model file names no subsystems; reactions are grouped by the subsystem or pathway that their identifiers have in BiGG, VMH, KEGG or MetaCyc, so a group may be only a fragment of its pathway.

1. Aldehyde dehydrogenase  propanal  NAD
   H2O + NAD+ + Propanal → 2 H+ + NADH + Propionate (n-C3:0)  (cytosol)
   Genes: WP_093093542.1

2. FORAMD, EC 3.5.1.49
   H2O + Formamide → Formate + Ammonium  (cytosol)
   Genes: WP_093094789.1

3. Glyoxalate carboligase, EC 4.1.1.47
   2 Glyoxylate + H+ → CO2 + 2 Hydroxy 3 oxopropanoate  (cytosol)

4. 2 hydroxy 3 oxopropionate reductase  NAD, EC 1.1.1, 1.1.1.60
   (R)-Glycerate + NAD+ ⇌ H+ + NADH + 2 Hydroxy 3 oxopropanoate  (cytosol)
   Genes: WP_093094097.1

5. Inositol catabolic reactions  lumped
   ATP + 2-Inosose → ADP + Dihydroxyacetone phosphate + 2 H+ + Malonate semialdehyde  (cytosol)